A KEGG organism pathway
Organism: Catellatospora sp. IY07-71 (Prokaryotes > Bacteria > Actinomycetota > Catellatospora)
The steps and any description are KEGG's general ones. This genome's genes are matched to them by orthology.

Reaction sequence 1:
1. beta-D-Glucose 6-phosphate => D-Glucono-1,5-lactone 6-phosphate. beta-D-Glucose 6-phosphate + NADP+ <=> D-Glucono-1,5-lactone 6-phosphate + NADPH + H+ (R02736, EC 1.1.1.363, 1.1.1.49). Catalysed by glucose-6-phosphate 1-dehydrogenase: zwf1 (CS0771_52060), zwf (CS0771_72120). Alternatively: beta-D-Glucose 6-phosphate + NAD+ <=> D-Glucono-1,5-lactone 6-phosphate + NADH + H+ (R10907, EC 1.1.1.363). Catalysed by glucose-6-phosphate 1-dehydrogenase: zwf1, zwf.
2. D-Glucono-1,5-lactone 6-phosphate => 6-Phospho-D-gluconate. D-Glucono-1,5-lactone 6-phosphate + H2O <=> 6-Phospho-D-gluconate (R02035, EC 3.1.1.31). Catalysed by 6-phosphogluconolactonase: pgl (CS0771_72140); 6-phosphogluconolactonase: CS0771_02000.
3. 6-Phospho-D-gluconate => D-Ribulose 5-phosphate. 6-Phospho-D-gluconate + NADP+ <=> D-Ribulose 5-phosphate + CO2 + NADPH + H+ (R01528, EC 1.1.1.44). Catalysed by 6-phosphogluconate dehydrogenase: CS0771_61470, CS0771_12970. Alternatively: 6-Phospho-D-gluconate + NAD+ <=> D-Ribulose 5-phosphate + CO2 + NADH + H+ (R10221, EC 1.1.1.343). Catalysed by 6-phosphogluconate dehydrogenase: CS0771_61470, CS0771_12970.
4. D-Ribulose 5-phosphate <=> D-Xylulose 5-phosphate (R01529, EC 5.1.3.1). Catalysed by ribulose-phosphate 3-epimerase: rpe (CS0771_37140).
5. From the product of step 3: D-Ribulose 5-phosphate <=> D-Ribose 5-phosphate. D-Ribose 5-phosphate <=> D-Ribulose 5-phosphate (R01056, EC 5.3.1.6). Catalysed by ribose 5-phosphate isomerase B: CS0771_01150.
6. D-Ribose 5-phosphate + D-Xylulose 5-phosphate <=> Sedoheptulose 7-phosphate + D-Glyceraldehyde 3-phosphate. Sedoheptulose 7-phosphate + D-Glyceraldehyde 3-phosphate <=> D-Ribose 5-phosphate + D-Xylulose 5-phosphate (R01641, EC 2.2.1.1). Catalysed by transketolase: tktA (CS0771_72090), CS0771_14860, CS0771_14870.
7. Sedoheptulose 7-phosphate + D-Glyceraldehyde 3-phosphate <=> D-Erythrose 4-phosphate + D-Fructose 6-phosphate (R08575, EC 2.2.1.2). Catalysed by transaldolase: tal2 (CS0771_72100).
8. D-Erythrose 4-phosphate + D-Xylulose 5-phosphate <=> D-Fructose 6-phosphate + D-Glyceraldehyde 3-phosphate. D-Fructose 6-phosphate + D-Glyceraldehyde 3-phosphate <=> D-Erythrose 4-phosphate + D-Xylulose 5-phosphate (R01067, EC 2.2.1.1). Catalysed by transketolase: tktA, CS0771_14860, CS0771_14870.
9. D-Fructose 6-phosphate <=> alpha-D-Glucose 6-phosphate. alpha-D-Glucose 6-phosphate <=> D-Fructose 6-phosphate (R13199, EC 5.3.1.9). Catalysed by glucose-6-phosphate isomerase: pgi (CS0771_72110); glucose/mannose-6-phosphate isomerase: CS0771_04400.
10. alpha-D-Glucose 6-phosphate <=> beta-D-Glucose 6-phosphate (R02739, EC 5.3.1.9). Catalysed by glucose-6-phosphate isomerase: pgi; glucose/mannose-6-phosphate isomerase: CS0771_04400.

Reaction sequence 2 (genes listed for only part of it):
1. D-Ribulose 5-phosphate + Formaldehyde <=> D-arabino-Hex-3-ulose 6-phosphate. Reaction R05338. No gene is listed for this step.
2. D-arabino-Hex-3-ulose 6-phosphate <=> D-Fructose 6-phosphate. Reaction R05339. No gene is listed for this step.
3. D-Fructose 6-phosphate => D-Fructose 1,6-bisphosphate. ATP + D-Fructose 6-phosphate <=> ADP + D-Fructose 1,6-bisphosphate (R00756, EC 2.7.1.11). Catalysed by 6-phosphofructokinase 1: pfkA (CS0771_21120); ATP-dependent phosphofructokinase / diphosphate-dependent phosphofructokinase: pfkA1 (CS0771_74160).
4. D-Fructose 1,6-bisphosphate <=> D-Glyceraldehyde 3-phosphate. D-Fructose 1,6-bisphosphate <=> Glycerone phosphate + D-Glyceraldehyde 3-phosphate (R01068, EC 4.1.2.13). Catalysed by fructose-bisphosphate aldolase, class II: CS0771_09700, fba (CS0771_14290).

Further reactions:
* 2-Dehydro-3-deoxy-6-phospho-D-gluconate <=> D-Glyceraldehyde 3-phosphate + Pyruvate (R05605, EC 4.1.2.14). Catalysed by 2-dehydro-3-deoxyphosphogluconate aldolase / (4S)-4-hydroxy-2-oxoglutarate aldolase: eda (CS0771_35590).
* D-Ribose 5-phosphate <=> 5-Phospho-alpha-D-ribose 1-diphosphate. ATP + D-Ribose 5-phosphate <=> AMP + 5-Phospho-alpha-D-ribose 1-diphosphate (R01049, EC 2.7.6.1). Catalysed by ribose-phosphate pyrophosphokinase: prsA (CS0771_18080).
* 2-Dehydro-3-deoxy-D-gluconate => 2-Dehydro-3-deoxy-6-phospho-D-gluconate. ATP + 2-Dehydro-3-deoxy-D-gluconate <=> ADP + 2-Dehydro-3-deoxy-6-phospho-D-gluconate (R01541, EC 2.7.1.45). Catalysed by 2-dehydro-3-deoxygluconokinase: CS0771_35600.
* D-Xylulose 5-phosphate => D-Glyceraldehyde 3-phosphate. D-Xylulose 5-phosphate + Orthophosphate <=> Acetyl phosphate + D-Glyceraldehyde 3-phosphate + H2O (R01621, EC 4.1.2.9). Catalysed by xylulose-5-phosphate/fructose-6-phosphate phosphoketolase: xfp (CS0771_50320), CS0771_53140.
* D-Fructose 6-phosphate <=> D-Fructose 1,6-bisphosphate. Diphosphate + D-Fructose 6-phosphate <=> Orthophosphate + D-Fructose 1,6-bisphosphate (R00764, EC 2.7.1.90). Catalysed by ATP-dependent phosphofructokinase / diphosphate-dependent phosphofructokinase: pfkA1.
* D-Fructose 1,6-bisphosphate => D-Fructose 6-phosphate. D-Fructose 1,6-bisphosphate + H2O <=> D-Fructose 6-phosphate + Orthophosphate (R00762, EC 3.1.3.11). Catalysed by fructose-1,6-bisphosphatase II: glpX (CS0771_19140).
* alpha-D-Glucose 6-phosphate <=> beta-D-Fructose 6-phosphate (R02740, EC 5.3.1.9). Catalysed by glucose-6-phosphate isomerase: pgi; glucose/mannose-6-phosphate isomerase: CS0771_04400.
* D-Gluconic acid => 6-Phospho-D-gluconate. ATP + D-Gluconic acid <=> ADP + 6-Phospho-D-gluconate (R01737, EC 2.7.1.12). Catalysed by gluconokinase: CS0771_72570.
* D-Glucono-1,5-lactone => D-Gluconic acid. D-Glucono-1,5-lactone + H2O <=> D-Gluconic acid (R01519, EC 3.1.1.17). Catalysed by gluconolactonase: CS0771_49080.
* D-Ribose <=> D-Ribose 5-phosphate. ATP + D-Ribose <=> ADP + D-Ribose 5-phosphate (R01051, EC 2.7.1.15). Catalysed by ribokinase: rbsK_2 (CS0771_25220).
* 2-Deoxy-D-ribose 5-phosphate <=> D-Glyceraldehyde 3-phosphate. 2-Deoxy-D-ribose 5-phosphate <=> D-Glyceraldehyde 3-phosphate + Acetaldehyde (R01066, EC 4.1.2.4). Catalysed by deoxyribose-phosphate aldolase: deoC (CS0771_18590).
* Deoxyribose <=> 2-Deoxy-D-ribose 5-phosphate. 2-Deoxy-D-ribose 5-phosphate + ADP <=> Deoxyribose + ATP (R02750, EC 2.7.1.15). Catalysed by ribokinase: rbsK_2.

Other genes on the map:
* gdh (CS0771_35680): threonine dehydrogenase [K22969; EC 1.1.1.47]

This pathway is Pentose phosphate pathway - Catellatospora sp. IY07-71.
KEGG pathway cati00030
Class: Metabolism > Carbohydrate metabolism

Modules complete in this genome:
* Glucuronate degradation, glucuronate => pyruvate + glyceraldehyde-3P (M00061)
* Pentose phosphate pathway (Pentose phosphate cycle) (M00004)
* PRPP biosynthesis, ribose-5P => PRPP (M00005)
* Pentose phosphate pathway, oxidative phase, glucose-6P => ribulose-5P (M00006)
* Pentose phosphate pathway, non-oxidative phase, fructose-6P => ribose-5P (M00007)
